Organism: Triticum dicoccoides
Source: MapMan bin assignment (PLAZA 5.0)

H3K9 (2):
TRIDC1AG010380, TRIDC1BG013160

H3K36 (4):
LOC119301187, LOC119302045, LOC119308725, LOC119310844

MapMan bin: Chromatin organisation > post-translational histone modification > histone lysine methylation > histone methylation reader activities
Identifier: 12.3.3.9
Parent bin: Chromatin organisation > post-translational histone modification > histone lysine methylation
Child terms with annotated genes: Chromatin organisation > post-translational histone modification > histone lysine methylation > histone methylation reader activities > histone H3K9 methylation reader (AGDP1) (2); Chromatin organisation > post-translational histone modification > histone lysine methylation > histone methylation reader activities > histone H3K36 methylation reader (EML) (4)
